Thiamine metabolism in Saezia sanguinis
Subsystem of 1965230.3 (emmamglass/ProbioticsAndWomensHealth), a genome-scale metabolic model of Saezia sanguinis. It holds 9 reactions and 9 genes.
The model file names no subsystems; reactions are grouped by the subsystem or pathway that their identifiers have in BiGG, VMH, KEGG or MetaCyc, so a group may be only a fragment of its pathway.
Gene identifiers with a prefix, such as lhk:LHK_02662, appear to be sequence matches in KEGG and can belong to other species.

- 4-Methyl-5--2-hydroxyethyl-thiazole + ATP <-> 4-Methyl-5--2-phosphoethyl-thiazole + ADP + H+ in the cytosol. Hydroxyethylthiazole Kinase (EC 2.7.1.50), encoded by lhk:LHK_02662.
- H+ + 4-Methyl-5--2-phosphoethyl-thiazole + 4-Amino-2-methyl-5-diphosphomethylpyrimidine <-> PPi + Thiamine phosphate in the cytosol. Tmp-Ppase (EC 2.5.1.3), encoded by pbh:AAW51_2867.
- Thiamine phosphate + ATP -> ADP + TPP in the cytosol. ATP:thiamin-phosphate phosphotransferase (EC 2.7.4.16), encoded by mpt:Mpe_A0210.
- H2O + TPP <-> Phosphate + H+ + Thiamine phosphate in the cytosol. Thiamin Diphosphate Phosphohydrolase (EC 3.6.1.15), encoded by psuu:Psuf_007680 or rhf:EUB48_06345.
- H2O + Thiamine phosphate -> Thiamin + Phosphate + H+ in the cytosol. Rxnqt-4191.D (EC 3.1.3.-, 3.1.3.100, 3.1.3.2), encoded by psuu:Psuf_007680 or rhf:EUB48_06345.
- Toxopyrimidine + ATP <-> ADP + H+ + 4-Amino-5-phosphomethyl-2-methylpyrimidine in the cytosol. Hydroxymethylpyrimidine Kinase (Phosphorylating) (EC 2.7.1.49), encoded by pbh:AAW51_2867 or mfa:Mfla_0853.
- 4-Amino-5-phosphomethyl-2-methylpyrimidine + ATP <-> 4-Amino-2-methyl-5-diphosphomethylpyrimidine + ADP in the cytosol. Hydroxymethylpyrimidine Phosphokinase (EC 2.7.4.7), encoded by pbh:AAW51_2867 or mfa:Mfla_0853.
- Pyruvate + H+ + Glyceraldehyde3-phosphate -> CO2 + 1-deoxy-D-xylulose5-phosphate in the cytosol. 1-Deoxy-D-Xylulose-5-Phosphate Synthase (EC 2.2.1.7), encoded by nah:F5544_29345 or pol:Bpro_1747.
- Glycine -> Iminoglycine + 2 H+ in the cytosol. glycine oxidase (EC 1.4.3.19), encoded by rhg:EXZ61_18650.

Genes: lhk:LHK_02662, mpt:Mpe_A0210, pbh:AAW51_2867, mfa:Mfla_0853, psuu:Psuf_007680, rhf:EUB48_06345, nah:F5544_29345, pol:Bpro_1747, rhg:EXZ61_18650